Organism: Brochothrix thermosphacta BI, genome GCF_002381265.1 (Bacilli); 3 of 4 orthologous groups of one pathway present.

- SerA, Phosphoglycerate dehydrogenase (COG0111; EC 1.1.1.95): CNY62_RS01060 (WP_069125211.1, 395 aa)
  (2R)-3-phosphoglycerate + NAD(+) = 3-phosphooxypyruvate + NADH + H(+)
- SerC, Phosphoserine aminotransferase (COG1932; EC 2.6.1.52): CNY62_RS01065 (WP_069125212.1, 367 aa)
  (1) O-phospho-L-serine + 2-oxoglutarate = 3-phosphooxypyruvate + L-glutamate. (2) 4-(phosphooxy)-L-threonine + 2-oxoglutarate = (R)-3-hydroxy-2-oxo-4-phosphooxybutanoate + L-glutamate
- GlyA, Glycine/serine hydroxymethyltransferase (COG0112; EC 2.1.2.1): CNY62_RS06865 (WP_029090884.1, 411 aa)
  (6R)-5,10-methylene-5,6,7,8-tetrahydrofolate + glycine + H2O = (6S)-5,6,7,8-tetrahydrofolate + L-serine
Not found in this genome: SerB (COG0560)

Pathway or system: Serine biosynthesis.
